Pathway: Sphingolipid metabolism - Dermochelys coriacea (leatherback sea turtle)
KEGG pathway dcc00600
Organism: Dermochelys coriacea (leatherback sea turtle) (Eukaryotes > Animals > Reptiles > Testudines)
Genes are placed on KEGG's reference pathway by orthology. The organism may not use every step.
Class: Metabolism > Lipid metabolism

Sphingosine biosynthesis (module M00099, complete in this genome):
1. Palmitoyl-CoA => 3-Dehydrosphinganine. Palmitoyl-CoA + L-Serine <=> 3-Dehydrosphinganine + CoA + CO2 (R01281, EC 2.3.1.50). Catalysed by serine palmitoyltransferase: SPTLC3 (119853294), SPTLC1 (119855769), SPTLC2 (119857491).
2. 3-Dehydrosphinganine => Sphinganine. Sphinganine + NADP+ <=> 3-Dehydrosphinganine + NADPH + H+ (R02978, EC 1.1.1.102). Catalysed by 3-dehydrosphinganine reductase: KDSR (119851247).
3. Sphinganine => Dihydroceramide. Acyl-CoA + Sphinganine <=> CoA + Dihydroceramide (R06517, EC 2.3.1.291, 2.3.1.297, 2.3.1.298, 2.3.1.299). Catalysed by sphingoid base N-stearoyltransferase: CERS1 (119848187); sphingoid base N-palmitoyltransferase: CERS5 (119845951), CERS6 (119863763); very-long-chain ceramide synthase: CERS2 (119848136), 119848287; very-long-chain ceramide synthase / ultra-long-chain ceramide synthase: CERS3 (119862540).
4. Dihydroceramide => N-Acylsphingosine. Dihydroceramide + 2 Ferrocytochrome b5 + Oxygen + 2 H+ <=> N-Acylsphingosine + 2 Ferricytochrome b5 + 2 H2O (R06519, EC 1.14.19.17). Catalysed by sphingolipid 4-desaturase/C4-monooxygenase: 119847298, DEGS1 (119853435).
5. N-Acylsphingosine => Sphingosine. N-Acylsphingosine + H2O <=> Fatty acid + Sphingosine (R01494, EC 3.5.1.23). Catalysed by alkaline ceramidase: ACER1 (119848399), ACER2 (119855529); acid ceramidase: ASAH1 (119854764).

Lactosylceramide biosynthesis (module M00066, complete in this genome):
1. N-Acylsphingosine => Glucosylceramide. UDP-glucose + N-Acylsphingosine <=> UDP + Glucosylceramide (R01497, EC 2.4.1.80). Catalysed by ceramide glucosyltransferase: UGCG (119855940).
2. Glucosylceramide => Lactosylceramide. Glucosylceramide + UDP-alpha-D-galactose <=> Lactosylceramide + UDP (R03354, EC 2.4.1.274). Catalysed by beta-1,4-galactosyltransferase 6: B4GALT6 (119852197); beta-1,4-galactosyltransferase 5: B4GALT5 (119841730).

Sphingosine degradation (module M00100, complete in this genome):
1. Sphingosine => Sphingosine 1-phosphate. Sphingosine + ATP <=> Sphingosine 1-phosphate + ADP (R01926, EC 2.7.1.91). Catalysed by sphingosine kinase: SPHK1 (119842936), SPHK2 (119846897).
2. Sphingosine 1-phosphate => Ethanolamine phosphate. Sphingosine 1-phosphate <=> Ethanolamine phosphate + Hexadecenal (R06516, EC 4.1.2.27). Catalysed by sphinganine-1-phosphate aldolase: SGPL1 (119859247).

Sulfoglycolipids biosynthesis, ceramide/1-alkyl-2-acylglycerol => sulfatide/seminolipid (module M00067, complete in this genome):
1. N-Acylsphingosine => Galactosylceramide. UDP-alpha-D-galactose + N-Acylsphingosine <=> UDP + Galactosylceramide (R01500, EC 2.4.1.47). Catalysed by ceramide galactosyltransferase: UGT8 (119855314), 119859521.
2. Galactosylceramide => Sulfatide. 3'-Phosphoadenylyl sulfate + Galactosylceramide <=> Adenosine 3',5'-bisphosphate + Sulfatide (R04017, EC 2.8.2.11). Catalysed by galactosylceramide sulfotransferase: GAL3ST1 (119843464), 119846070.
3. New starting compound: 1-Alkyl-2-acylglycerol => Galactosyl-1-alkyl-2-acylglycerol. 1-Alkyl-2-acylglycerol + UDP-alpha-D-galactose <=> Galactosyl-1-alkyl-2-acylglycerol + UDP (R10804, EC 2.4.1.47). Catalysed by ceramide galactosyltransferase: UGT8, 119859521.
4. Galactosyl-1-alkyl-2-acylglycerol => Seminolipid. 3'-Phosphoadenylyl sulfate + Galactosyl-1-alkyl-2-acylglycerol <=> Adenosine 3',5'-bisphosphate + Seminolipid (R10805, EC 2.8.2.11). Catalysed by galactosylceramide sulfotransferase: GAL3ST1, 119846070.

Further reactions:
Dihydroceramide => Sphinganine. Dihydroceramide + H2O <=> Fatty acid + Sphinganine (R06518, EC 3.5.1.23). Catalysed by dihydroceramidase: ACER3 (119855362); acid ceramidase: ASAH1.
Sphinganine => Sphinganine 1-phosphate. ATP + Sphinganine <=> ADP + Sphinganine 1-phosphate (R02976, EC 2.7.1.91). Catalysed by sphingosine kinase: SPHK1, SPHK2.
Sphinganine 1-phosphate => Ethanolamine phosphate. Sphinganine 1-phosphate <=> Ethanolamine phosphate + Hexadecanal (R02464, EC 4.1.2.27). Catalysed by sphinganine-1-phosphate aldolase: SGPL1.
Sphinganine 1-phosphate => Sphinganine. Sphinganine 1-phosphate + H2O <=> Sphinganine + Orthophosphate (R06520, EC 3.1.3.4). Catalysed by phospholipid phosphatase: 119845865, PLPP2 (119848334), PLPP1 (119855415), PLPP3 (119860074); sphingosine-1-phosphate phosphatase 1: SGPP1 (119857212); sphingosine-1-phosphate phosphotase 2: SGPP2 (119861054).
Phytoceramide => Phytosphingosine. Phytoceramide + H2O <=> Fatty acid + Phytosphingosine (R06528, EC 3.5.1.23). Catalysed by acid ceramidase: ASAH1.
N-Acylsphingosine => Ceramide 1-phosphate. ATP + N-Acylsphingosine <=> ADP + Ceramide 1-phosphate (R01495, EC 2.7.1.138). Catalysed by ceramide kinase: CERK (119843617), 119847103.
Ceramide 1-phosphate => N-Acylsphingosine. Ceramide 1-phosphate + H2O <=> N-Acylsphingosine + Orthophosphate (R06522, EC 3.1.3.4). Catalysed by phospholipid phosphatase: 119845865, PLPP2, PLPP1, PLPP3; sphingosine-1-phosphate phosphatase 1: SGPP1; sphingosine-1-phosphate phosphotase 2: SGPP2.
Galactosylceramide => N-Acylsphingosine. Galactosylceramide + H2O <=> D-Galactose + N-Acylsphingosine (R03617, EC 3.2.1.46). Catalysed by galactosylceramidase: GALC (119857767).
Sphingomyelin => N-Acylsphingosine. Sphingomyelin + H2O <=> N-Acylsphingosine + Choline phosphate (R02541, EC 3.1.4.12). Catalysed by sphingomyelin phosphodiesterase: SMPD1 (119859009); sphingomyelin phosphodiesterase 2: SMPD2 (119846486); sphingomyelin phosphodiesterase 3: SMPD3 (119841010), 119851232; sphingomyelin phosphodiesterase 4: SMPD4 (119843681); ectonucleotide pyrophosphatase/phosphodiesterase family member 7: ENPP7 (119843090), 119862469.
N-Acylsphingosine <=> Sphingomyelin. N-Acylsphingosine + Phosphatidylcholine <=> Sphingomyelin + 1,2-Diacyl-sn-glycerol (R08969, EC 2.7.8.27). Catalysed by sphingomyelin synthase / ceramide phosphoethanolamine synthase / phosphatidylethanolamine phospholipase C: SGMS2 (119855056), SGMS1 (119858305).
N-Acylsphingosine => Ceramide phosphoethanolamine. Phosphatidylethanolamine + N-Acylsphingosine <=> Ceramide phosphoethanolamine + 1,2-Diacyl-sn-glycerol (R13541, EC 2.7.8.48). Catalysed by sphingomyelin synthase / ceramide phosphoethanolamine synthase / phosphatidylethanolamine phospholipase C: SGMS2, SGMS1; ceramide phosphoethanolamine synthase / phosphatidylethanolamine phospholipase C: SAMD8 (119858883).
Digalactosylceramide => Galactosylceramide. Digalactosylceramide + H2O <=> Galactosylceramide + D-Galactose (R04019, EC 3.2.1.22). Catalysed by alpha-galactosidase: GLA (119861172).
Sulfatide => Galactosylceramide. Sulfatide + H2O <=> Galactosylceramide + Sulfate (R04856, EC 3.1.6.8). Catalysed by arylsulfatase A: ARSA (119846983).
Digalactosylceramide => Digalactosylceramide sulfate. 3'-Phosphoadenylyl sulfate + Digalactosylceramide <=> Adenosine 3',5'-bisphosphate + Digalactosylceramide sulfate (R05105, EC 2.8.2.11). Catalysed by galactosylceramide sulfotransferase: GAL3ST1, 119846070.
Sphingosine => N-Acylsphingosine. Acyl-CoA + Sphingosine <=> CoA + N-Acylsphingosine (R01496, EC 2.3.1.291, 2.3.1.297, 2.3.1.298, 2.3.1.299). Catalysed by sphingoid base N-stearoyltransferase: CERS1; sphingoid base N-palmitoyltransferase: CERS5, CERS6; very-long-chain ceramide synthase: CERS2, 119848287; very-long-chain ceramide synthase / ultra-long-chain ceramide synthase: CERS3.
Sphingosine => Psychosine. UDP-alpha-D-galactose + Sphingosine <=> UDP + Psychosine (R01928, EC 2.4.1.47). Catalysed by ceramide galactosyltransferase: UGT8, 119859521.
Psychosine => Sphingosine. Psychosine + H2O <=> D-Galactose + Sphingosine (R13179, EC 3.2.1.46). Catalysed by galactosylceramidase: GALC.
Glucosylceramide => N-Acylsphingosine. Glucosylceramide + H2O <=> D-Glucose + N-Acylsphingosine (R01498, EC 3.2.1.45). Catalysed by glucosylceramidase: GBA1 (119847866); non-lysosomal glucosylceramidase: GBA2 (119855512).
Lactosylceramide => Glucosylceramide. Lactosylceramide + H2O <=> Glucosylceramide + D-Galactose (R03355, EC 3.2.1.23). Catalysed by beta-galactosidase: GLB1 (119850941).
Lactosylceramide => Lactosylceramide sulfate. 3'-Phosphoadenylyl sulfate + Lactosylceramide <=> Adenosine 3',5'-bisphosphate + Lactosylceramide sulfate (R12960, EC 2.8.2.11). Catalysed by galactosylceramide sulfotransferase: GAL3ST1, 119846070.
Lactosylceramide sulfate => Lactosylceramide. Lactosylceramide sulfate + H2O <=> Lactosylceramide + Sulfate (R12961, EC 3.1.6.8). Catalysed by arylsulfatase A: ARSA.
Lactosylceramide sulfate => Gangliotriaosylceramide-II3 sulfate. UDP-N-acetyl-D-galactosamine + Lactosylceramide sulfate <=> UDP + Gangliotriaosylceramide-II3 sulfate (R12962, EC 2.4.1.92). Catalysed by (N-Acetylneuraminyl)-galactosylglucosylceramide N-acetylgalactosaminyltransferase: B4GALNT1 (119845978).
Gangliotriaosylceramide-II3 sulfate => Lactosylceramide sulfate. Gangliotriaosylceramide-II3 sulfate + H2O <=> Lactosylceramide sulfate + N-Acetyl-D-galactosamine (R12963, EC 3.2.1.52). Catalysed by hexosaminidase: HEXB (119856267), HEXA (119862335).
Sphingosine 1-phosphate => Sphingosine. Sphingosine 1-phosphate + H2O <=> Sphingosine + Orthophosphate (R06521, EC 3.1.3.4). Catalysed by phospholipid phosphatase: 119845865, PLPP2, PLPP1, PLPP3; sphingosine-1-phosphate phosphatase 1: SGPP1; sphingosine-1-phosphate phosphotase 2: SGPP2.
GM4 => Galactosylceramide. Galactosylceramide + N-Acetylneuraminate <=> GM4 + H2O (R04018, EC 3.2.1.18). Catalysed by sialidase-1: NEU1 (119842673); sialidase-2/3/4: NEU3 (119857726), 119857735, NEU4 (119860906), NEU2 (119861429).
Globoside => alpha-D-Galactosyl-(1->4)-beta-D-galactosyl-(1->4)-beta-D-glucosyl-(1<->1)-ceramide. alpha-D-Galactosyl-(1->4)-beta-D-galactosyl-(1->4)-beta-D-glucosyl-(1<->1)-ceramide + N-Acetyl-D-galactosamine <=> Globoside + H2O (R04184, EC 3.2.1.52). Catalysed by hexosaminidase: HEXB, HEXA.
alpha-D-Galactosyl-(1->4)-beta-D-galactosyl-(1->4)-beta-D-glucosyl-(1<->1)-ceramide => Lactosylceramide. alpha-D-Galactosyl-(1->4)-beta-D-galactosyl-(1->4)-beta-D-glucosyl-(1<->1)-ceramide + H2O <=> D-Galactose + Lactosylceramide (R03618, EC 3.2.1.22). Catalysed by alpha-galactosidase: GLA.
D-Galactosyl-N-acetyl-D-galactosaminyl-(N-acetylneuraminyl)-D-galactosyl-D-glucosylceramide => N-Acetyl-D-galactosaminyl-(N-acetylneuraminyl)-D-galactosyl-D-glucosylceramide. D-Galactosyl-N-acetyl-D-galactosaminyl-(N-acetylneuraminyl)-D-galactosyl-D-glucosylceramide + H2O <=> N-Acetyl-D-galactosaminyl-(N-acetylneuraminyl)-D-galactosyl-D-glucosylceramide + D-Galactose (R04633, EC 3.2.1.23). Catalysed by beta-galactosidase: GLB1.
N-Acetyl-D-galactosaminyl-(N-acetylneuraminyl)-D-galactosyl-D-glucosylceramide => GM3. N-Acetyl-D-galactosaminyl-(N-acetylneuraminyl)-D-galactosyl-D-glucosylceramide + H2O <=> GM3 + N-Acetyl-D-galactosamine (R04586, EC 3.2.1.52). Catalysed by hexosaminidase: HEXB, HEXA.
GM3 => Lactosylceramide. Lactosylceramide + N-Acetylneuraminate <=> GM3 + H2O (R03491, EC 3.2.1.18). Catalysed by sialidase-1: NEU1; sialidase-2/3/4: NEU3, 119857735, NEU4, NEU2.
GA1 => GA2. GA1 + H2O <=> GA2 + D-Galactose (R05112, EC 3.2.1.23). Catalysed by beta-galactosidase: GLB1.
GA2 => Lactosylceramide. GA2 + H2O <=> Lactosylceramide + N-Acetyl-D-galactosamine (R03492, EC 3.2.1.52). Catalysed by hexosaminidase: HEXB, HEXA.
D-Glucosylsphingosine => Sphingosine. D-Glucosylsphingosine + H2O <=> D-Glucose + Sphingosine (R13178, EC 3.2.1.45). Catalysed by glucosylceramidase: GBA1; non-lysosomal glucosylceramidase: GBA2.

Other genes on the map:
119858396: prosaposin-like isoform X3 [K12382]
GM2A (119859902): ganglioside GM2 activator [K12383]

Modules complete in this genome:
Lactosylceramide biosynthesis (M00066)
Sphingosine biosynthesis (M00099)
Sphingosine degradation (M00100)
Sulfoglycolipids biosynthesis, ceramide/1-alkyl-2-acylglycerol => sulfatide/seminolipid (M00067)
Ceramide biosynthesis (M00094)
